AGORA2 Alistipes onderdonkii ERR1204041: NAD metabolism
Organism: Alistipes onderdonkii ERR1204041
14 reactions and 10 genes.

1. L-aspartate oxidase, EC 1.4.3.16
   L-aspartate + H2O + O2 → Hydrogen peroxide + Ammonium + Oxaloacetate  (cytosol)
   Genes: ERR1204041.contigs.RAST.CDS.1795

2. L-aspartate oxidase, EC 1.4.3.16
   L-aspartate + Fumarate → H+ + Iminoaspartate + Succinate  (cytosol)

3. quinolinate synthase, EC 4.1.99.-
   Dihydroxyacetone phosphate + Iminoaspartate → 2 H2O + phosphate + quinolinate(2-)  (cytosol)
   Genes: ERR1204041.contigs.RAST.CDS.1429

4. Nicotinate-Nucleotide Diphosphorylase (Carboxylating), EC 2.4.2.19
   2 H+ + 5-Phospho-alpha-D-ribose 1-diphosphate + quinolinate(2-) → CO2 + Nicotinate D-ribonucleotide + Diphosphate  (cytosol)
   Genes: ERR1204041.contigs.RAST.CDS.2908

5. Nicotinate-Nucleotide Adenylyltransferase, EC 2.7.7.1, 2.7.7.18
   ATP + H+ + Nicotinate D-ribonucleotide → Deamino-NAD+ + Diphosphate  (cytosol)
   Genes: ERR1204041.contigs.RAST.CDS.2462

6. NAD synthase (nh3), EC 6.3.1.5, 6.3.5.1
   ATP + Deamino-NAD+ + Ammonium → AMP + H+ + NAD+ + Diphosphate  (cytosol)
   Genes: ERR1204041.contigs.RAST.CDS.491 or ERR1204041.contigs.RAST.CDS.2920

7. NAD Synthase (Glutamine-Hydrolysing), EC 6.3.5.1
   ATP + Deamino-NAD+ + L-glutamine + H2O → AMP + L-glutamate + H+ + NAD+ + Diphosphate  (cytosol)
   Genes: ERR1204041.contigs.RAST.CDS.2920 or ERR1204041.contigs.RAST.CDS.491

8. Nicotinate-nucleotide dimethylbenzimidazole phosphoribosyltransferase, EC 2.4.2.21
   5,6-Dimethylbenzimidazole + Nicotinate D-ribonucleotide → N1-(5-Phospho-alpha-D-ribosyl)-5,6-dimethylbenzimidazole + H+ + Nicotinate  (cytosol)

9. nucleotide phosphatase, EC 2.4.2.1
   H+ + Nicotinate + alpha-D-Ribose 1-phosphate ⇌ Nicotinate D-ribonucleoside + phosphate  (cytosol)
   Genes: ERR1204041.contigs.RAST.CDS.3219 or ERR1204041.contigs.RAST.CDS.3043

10. Nicotinate D-Ribonucleotide Phosphohydrolase, EC 3.1.3.-, 3.1.3.5
   H2O + Nicotinate D-ribonucleotide → Nicotinate D-ribonucleoside + phosphate  (cytosol)
   Genes: ERR1204041.contigs.RAST.CDS.1754

11. L-aspartate oxidase, EC 1.4.3.16
   L-aspartate + O2 → Hydrogen peroxide + H+ + Iminoaspartate  (cytosol)
   Genes: ERR1204041.contigs.RAST.CDS.1795

12. NAD Kinase, EC 2.7.1.23
   ATP + NAD+ → ADP + H+ + NADP+  (cytosol)
   Genes: ERR1204041.contigs.RAST.CDS.742

13. NAD kinase (dTTP), EC 2.7.1.23
   dTTP + NAD+ → dTDP + H+ + NADP+  (cytosol)
   Genes: ERR1204041.contigs.RAST.CDS.742

14. Purine-Nucleoside Phosphorylase, EC 2.4.2.-, 2.4.2.1
   phosphate + N-Ribosylnicotinamide ⇌ H+ + Nicotinamide + alpha-D-Ribose 1-phosphate  (cytosol)
   Genes: ERR1204041.contigs.RAST.CDS.3219 or ERR1204041.contigs.RAST.CDS.3043

Genes: ERR1204041.contigs.RAST.CDS.1795, ERR1204041.contigs.RAST.CDS.742, ERR1204041.contigs.RAST.CDS.491, ERR1204041.contigs.RAST.CDS.2920, ERR1204041.contigs.RAST.CDS.2462, ERR1204041.contigs.RAST.CDS.2908, ERR1204041.contigs.RAST.CDS.3219, ERR1204041.contigs.RAST.CDS.3043, ERR1204041.contigs.RAST.CDS.1754, ERR1204041.contigs.RAST.CDS.1429